Organism: Vibrio maritimus. Proteins placed by automatic annotation (unreviewed entries).

Member: glycine hydroxymethyltransferase (EC 2.1.2.1). Genes: glyA (JCM19235_1116, A0A090RWC2), glyA (JCM19235_5666, A0A090SC43), glyA (JCM19240_6368, A0A090SZ46)
  (6R)-5,10-methylene-5,6,7,8-tetrahydrofolate + glycine + H2O = (6S)-5,6,7,8-tetrahydrofolate + L-serine [RHEA:15481]
Member: methylenetetrahydrofolate reductase (NADH) (EC 1.5.1.54); methylenetetrahydrofolate reductase [NAD(P)H] (EC 1.5.1.20). Genes: JCM19240_154 (A0A090TCR7)
  (6S)-5-methyl-5,6,7,8-tetrahydrofolate + NAD(+) = (6R)-5,10-methylene-5,6,7,8-tetrahydrofolate + NADH + H(+) [RHEA:19821]
Member: formate--tetrahydrofolate ligase (EC 6.3.4.3). Genes: fhs (JCM19235_6684, A0A090RS76), fhs (JCM19240_5704, A0A090SZ95)
  (6S)-5,6,7,8-tetrahydrofolate + formate + ATP = (6R)-10-formyltetrahydrofolate + ADP + phosphate [RHEA:20221]
Member: methylenetetrahydrofolate dehydrogenase (NADP(+)) (EC 1.5.1.5); methenyltetrahydrofolate cyclohydrolase (EC 3.5.4.9). Genes: folD (JCM19235_1607, A0A090S210), folD (JCM19240_1679, A0A090TZE4)
  (6R)-5,10-methylene-5,6,7,8-tetrahydrofolate + NADP(+) = (6R)-5,10-methenyltetrahydrofolate + NADPH [RHEA:22812]
  (6R)-5,10-methenyltetrahydrofolate + H2O = (6R)-10-formyltetrahydrofolate + H(+) [RHEA:23700]
Other members. Genes: JCM19235_2822 (A0A090S5P3)

Pathway: tetrahydrofolate interconversion (one-carbon metabolism) in Vibrio maritimus.
